# Ascorbate and aldarate metabolism - Gloeocapsopsis dulcis
KEGG pathway gdu00053
Organism: Gloeocapsopsis dulcis (Prokaryotes > Bacteria > Cyanobacteriota > Gloeocapsopsis)
The steps and any description are KEGG's general ones. This genome's genes are matched to them by orthology.
Class: Metabolism > Carbohydrate metabolism

## UDP-GlcA/GalA biosynthesis, UDP-Glc => UDP-GlcA => UDP-GalA (module M00999, complete in this genome)
1. UDP-glucose => UDP-glucuronate. UDP-glucose + H2O + 2 NAD+ <=> UDP-glucuronate + 2 NADH + 2 H+ (R00286, EC 1.1.1.22). Catalysed by UDPglucose 6-dehydrogenase: P0S91_06150.
2. UDP-glucuronate <=> UDP-D-galacturonate (R01385, EC 5.1.3.6). Catalysed by UDP-glucuronate 4-epimerase: P0S91_13120.

## Further reactions
  D-Glucuronolactone <=> D-Glucarate. D-Glucuronolactone + NAD+ + 2 H2O <=> D-Glucarate + NADH + H+ (R02957, EC 1.2.1.3). Catalysed by aldehyde dehydrogenase (NAD+): P0S91_11260.
  2,5-Dioxopentanoate <=> 2-Oxoglutarate. 2,5-Dioxopentanoate + NADP+ + H2O <=> 2-Oxoglutarate + NADPH + H+ (R00264, EC 1.2.1.3). Catalysed by aldehyde dehydrogenase (NAD+): P0S91_11260.

## Compounds on the reference map, across all species
Pyruvate; 2-Oxoglutarate; UDP-glucose; Ascorbate; GDP-mannose; myo-Inositol; UDP-glucuronate; D-Glucuronate; D-Arabinose; D-Xylulose 5-phosphate; L-Arabinose; D-Galacturonate; 2,5-Dioxopentanoate; L-Arabinonate; D-Tagaturonate; UDP-D-galacturonate; 3-Dehydro-L-gulonate; D-Arabinono-1,4-lactone; 5-Dehydro-4-deoxy-D-glucarate; 2-Dehydro-3-deoxy-L-arabinonate; L-Gulonate; D-Glucarate; D-Arabinonate; D-Galactarate; L-Gulono-1,4-lactone; Monodehydroascorbate; L-Ribulose 5-phosphate; L-Arabinono-1,4-lactone; L-Galactono-1,4-lactone; 2-Hydroxy-3-oxopropanoate; Threonate; L-Galactose; GDP-L-galactose; D-Glucuronolactone; beta-D-Glucuronoside; 3-Dehydro-L-threonate; L-xylo-Hexulonolactone; L-Xylulose 5-phosphate; 2-Dehydro-3-deoxy-D-xylonate; 2-Dehydro-3-deoxy-D-glucarate; 1-Phospho-alpha-D-galacturonate; (4R,5S)-4,5,6-Trihydroxy-2,3-dioxohexanoate; D-Glucuronate 1-phosphate; L-Xylonate; L-Lyxonate; Dehydroascorbate; Dehydro-D-arabinono-1,4-lactone; 3-Dehydro-L-gulonate 6-phosphate; L-Gulose; L-Gulose 1-phosphate; GDP-L-gulose; beta-L-Galactose 1-phosphate; L-Galactonate; L-Ascorbate 6-phosphate; D-Galactaro-1,5-lactone; D-Galactaro-1,4-lactone; L-Galactono-1,5-lactone

## Modules complete in this genome
  UDP-GlcA/GalA biosynthesis, UDP-Glc => UDP-GlcA => UDP-GalA (M00999)

## Related pathways
  Citrate cycle (TCA cycle); Pentose and glucuronate interconversions; Fructose and mannose metabolism; Amino sugar and nucleotide sugar metabolism; Glyoxylate and dicarboxylate metabolism
